Cysteine biosynthesis in Oryzomicrobium terrae TPP412

Genome GCF_008274805.1 (Betaproteobacteria); 7 of 8 orthologous groups present.

- CysN, Sulfate adenylyltransferase large subunit (COG2895; EC 2.7.7.4): OTERR_RS09480 (WP_149425606.1, 441 aa)
- CysC, Adenylylsulfate kinase (COG0529; EC 2.7.1.25): OTERR_RS04690 (WP_149425008.1, 175 aa)
- CysH, Phosphoadenylyl sulfate (PAPS) reductase (COG0175; EC 1.8.4.8): OTERR_RS09470 (WP_149425605.1, 246 aa), OTERR_RS09475 (WP_054621773.1, 302 aa)
- CysJ, Sulfite reductase alpha subunit (flavoprotein) (COG0369; EC 1.8.1.2): OTERR_RS07830 (WP_149425377.1, 478 aa)
- CysI, Sulfite reductase beta subunit (hemoprotein) (COG0155; EC 1.8.1.2): OTERR_RS09460 (WP_149425603.1, 571 aa)
- CysE, Serine acetyltransferase (COG1045; EC 2.3.1.30): OTERR_RS07150 (WP_054620623.1, 253 aa), OTERR_RS08065 (WP_149425406.1, 320 aa), OTERR_RS09740 (WP_223115920.1, 150 aa)
- CysK, Cysteine synthase (COG0031; EC 2.5.1.47): OTERR_RS11125 (WP_149425781.1, 299 aa), OTERR_RS12540 (WP_149425966.1, 311 aa)
Not found in this genome: MET3 (COG2046)
